L-cysteine biosynthesis in Desulfohalobium retbaense DSM 5692

Class: Amino-acid biosynthesis. Proteins placed by automatic annotation (unreviewed entries).

Sub-pathway: L-cysteine from L-serine
Step 2 of 2: cysteine synthase (EC 2.5.1.47). Genes: Dret_0830 (C8X124), Dret_1385 (C8X2M5)
  O-acetyl-L-serine + hydrogen sulfide = L-cysteine + acetate [RHEA:14829]
